MapMan bin: Protein modification > phosphorylation > CMGC protein kinase superfamily > protein kinase (RCK)
Species: Triticum dicoccoides
Database: MapMan bin assignment (PLAZA 5.0)
Identifier: 18.4.3.7
Parent bin: Protein modification > phosphorylation > CMGC protein kinase superfamily

Genes assigned to this bin (6):
- LOC119287424 (cyclin-dependent kinase F-3-like)
- LOC119288087 (cyclin-dependent kinase F-4-like)
- LOC119328225 (cyclin-dependent kinase F-4-like)
- TRIDC5BG079810
- TRIDC6AG041340
- TRIDC6BG048300
